Organism: Mangrovibacillus cuniculi R1DC41, genome GCF_015482585.1 (Bacilli); 3 of 11 orthologous groups of one pathway present.

- LeuA, Isopropylmalate synthase (COG0119; EC 2.3.3.13): G8O30_RS07245 (WP_239674303.1, 301 aa)
- IlvE, Branched-chain amino acid aminotransferase (COG0115; EC 2.6.1.42): G8O30_RS10005 (WP_239671946.1, 283 aa), G8O30_RS12925 (WP_239672470.1, 287 aa), G8O30_RS14100 (WP_239672680.1, 274 aa)
- AspB, Alanine aminotransferase (COG0436; EC 2.6.1.2): G8O30_RS03765 (WP_239673656.1, 390 aa), G8O30_RS03915 (WP_239673686.1, 393 aa), G8O30_RS06705 (WP_239674201.1, 399 aa)
Not found in this genome: IlvA (COG1171), IlvB (COG0028), IlvH (COG0440), IlvC (COG0059), IlvD (COG0129), LeuC (COG0065), LeuD (COG0066), TyrB (COG1448)

Pathway or system: Isoleucine, leucine, valine biosynthesis.
